AGORA2 Ruminococcus bicirculans 80 3: Methionine and cysteine metabolism
Organism: Ruminococcus bicirculans 80 3
15 reactions and 9 genes.

1. Methyltransferase, EC 2.1.1.-
   5 Methyltetrahydropteroyltri L glutamate + S-Adenosyl-L-homocysteine + proton ⇌ S-Adenosyl-L-methionine + Tetrahydropteroyltri L glutamate  (cytosol)
   Genes: 1160721.6.peg.668

2. Adenosylhomocysteinase, EC 3.3.1.1
   S-Adenosyl-L-homocysteine + Water ⇌ Adenosine + L-homocysteine  (cytosol)
   Genes: 1160721.6.peg.2137

3. O-Acetyl-L-homoserine acetate-lyase, EC 2.5.1.49
   O-Acetyl-L-homoserine + Reduced thioredoxin + thiosulfate(2-) ⇌ Acetate + proton + L-homocysteine + Sulfite + Oxidized thioredoxin  (cytosol)
   Genes: 1160721.6.peg.1517 or 1160721.6.peg.422 or 1160721.6.peg.1708

4. cysteine synthase (Thiosulfate), EC 2.5.1.47
   O-Acetyl-L-serine + Reduced thioredoxin + thiosulfate(2-) ⇌ Acetate + L-cysteine + proton + Sulfite + Oxidized thioredoxin  (cytosol)
   Genes: 1160721.6.peg.630

5. Methionine Synthase, EC 2.1.1.13
   5-Methyltetrahydrofolate + L-homocysteine → proton + L-methionine + 5,6,7,8-Tetrahydrofolate  (cytosol)

6. Methionine Adenosyltransferase, EC 2.5.1.6
   ATP + Water + L-methionine → S-Adenosyl-L-methionine + hydrogenphosphate + Diphosphate  (cytosol)
   Genes: 1160721.6.peg.1298

7. 5 methyltetrahydropteroyltriglutamate homocysteine S methyltransferase, EC 2.1.1.14
   5 Methyltetrahydropteroyltri L glutamate + L-homocysteine → L-methionine + Tetrahydropteroyltri L glutamate  (cytosol)
   Genes: 1160721.6.peg.668

8. homoserine O-trans-acetylase, EC 2.3.1.31
   Acetyl-CoA + L-homoserine ⇌ O-Acetyl-L-homoserine + Coenzyme A  (cytosol)

9. O-acetylhomoserine (thiol)-lyase, EC 2.5.1.49
   O-Acetyl-L-homoserine + Hydrogen sulfide → Acetate + proton + L-homocysteine  (cytosol)
   Genes: 1160721.6.peg.1517 or 1160721.6.peg.422 or 1160721.6.peg.1708

10. homoserine O-succinyltransferase, EC 2.3.1.46
   L-homoserine + Succinyl-CoA → Coenzyme A + O-Succinyl-L-homoserine  (cytosol)
   Genes: 1160721.6.peg.1042

11. O-succinylhomoserine lyase (H2S), irreversible, EC 4.2.99.9
   Hydrogen sulfide + O-Succinyl-L-homoserine → proton + L-homocysteine + Succinate  (cytosol)
   Genes: 1160721.6.peg.1517 or 1160721.6.peg.422 or 1160721.6.peg.1708

12. O-succinylhomoserine lyase (elimination)
   Water + O-Succinyl-L-homoserine → 2-Oxobutanoate + proton + Ammonium + Succinate  (cytosol)

13. ribosylhomocysteinase, EC 4.4.1.21
   Water + S-Ribosyl-L-homocysteine → L-homocysteine + D-ribose  (cytosol)

14. Serine acetyltransferase (EC 2.3.1.30)
   Acetyl-CoA + L-serine → O-Acetyl-L-serine + Coenzyme A  (cytosol)
   Genes: 1160721.6.peg.2081

15. cysteine synthase, EC 2.5.1.47
   O-Acetyl-L-serine + Hydrogen sulfide → Acetate + L-cysteine + proton  (cytosol)
   Genes: 1160721.6.peg.630

Genes: 1160721.6.peg.668, 1160721.6.peg.2137, 1160721.6.peg.1517, 1160721.6.peg.422, 1160721.6.peg.1708, 1160721.6.peg.630, 1160721.6.peg.1042, 1160721.6.peg.1298, 1160721.6.peg.2081